# Lipid metabolism > glycerolipid biosynthesis > phosphatidylethanolamine > mitochondrial phosphatidylserine decarboxylation pathway > membrane juxtaposition-dependent route > MICOS complex > component Mic10

Organism: Arabidopsis thaliana
Source: MapMan bin assignment (PLAZA 5.0)

Genes assigned to this bin (2):
- AT1G72170 (MICOS complex subunit, putative (DUF543))
- AT1G22520 (MICOS complex subunit Mic10-like protein (DUF543))

Identifier: 5.2.4.3.2.1.2
Parent bin: Lipid metabolism > glycerolipid biosynthesis > phosphatidylethanolamine > mitochondrial phosphatidylserine decarboxylation pathway > membrane juxtaposition-dependent route > MICOS complex
